Organism: Microbispora catharanthi. Proteins placed by automatic annotation (unreviewed entries).

Sub-pathway: cob(II)yrinate a,c-diamide from precorrin-2 (aerobic route)
Step 9 of 10: hydrogenobyrinic acid a,c-diamide synthase (glutamine-hydrolyzing) (EC 6.3.5.9). Genes: cobB (FH610_001330, A0A5N6C568)
  hydrogenobyrinate + 2 L-glutamine + 2 ATP + 2 H2O = hydrogenobyrinate a,c-diamide + 2 L-glutamate + 2 ADP + 2 phosphate + 2 H(+) [RHEA:12544]

Sub-pathway: adenosylcobalamin from cob(II)yrinate a,c-diamide
Step 2 of 7: corrinoid adenosyltransferase (EC 2.5.1.17). Genes: FH610_019170 (A0A5N6BTG1)
  2 cob(II)yrinate a,c diamide + reduced [electron-transfer flavoprotein] + 2 ATP = 2 adenosylcob(III)yrinate a,c-diamide + 2 triphosphate + oxidized [electron-transfer flavoprotein] + 3 H(+) [RHEA:11528]
  2 cob(II)alamin + reduced [electron-transfer flavoprotein] + 2 ATP = 2 adenosylcob(III)alamin + 2 triphosphate + oxidized [electron-transfer flavoprotein] + 3 H(+) [RHEA:28671]
Step 5 of 7: adenosylcobinamide-phosphate guanylyltransferase (EC 2.7.7.62); adenosylcobinamide kinase (EC 2.7.1.156). Genes: FH610_028950 (A0A5N6BMP6)
  adenosylcob(III)inamide phosphate + GTP + H(+) = adenosylcob(III)inamide-GDP + diphosphate [RHEA:22712]
  adenosylcob(III)inamide + GTP = adenosylcob(III)inamide phosphate + GDP + H(+) [RHEA:15765]
  adenosylcob(III)inamide + ATP = adenosylcob(III)inamide phosphate + ADP + H(+) [RHEA:15769]
Step 7 of 7: adenosylcobinamide-GDP ribazoletransferase (EC 2.7.8.26). Genes: cobS (FH610_028945, A0A5N6BK57)
  alpha-ribazole 5'-phosphate + adenosylcob(III)inamide-GDP = adenosylcob(III)alamin 5'-phosphate + GMP + H(+) [RHEA:23560]
  alpha-ribazole + adenosylcob(III)inamide-GDP = adenosylcob(III)alamin + GMP + H(+) [RHEA:16049]

Not placed at a step:
Other members. Genes: cobD (FH610_022685, A0A5N6BR61), FH610_001305 (A0A5N6C4U9), FH610_001310 (A0A5N6C4V0), FH610_001315 (A0A5N6C4V2), cbiE (FH610_001295, A0A5N6C524), cobM (FH610_001300, A0A5N6C669), cobQ (FH610_001350, A0A5N6C678)

Pathway: adenosylcobalamin biosynthesis (cofactor biosynthesis) in Microbispora catharanthi.
